fatty acid elongation -- saturated

Organism: Rosa chinensis
Source: RchinensisCyc enzyme list, placed on PMN pathways by enzyme name (computationally predicted pathway/genome database)

Identifier: FASYN-ELONG-PWY
Pathway class: Fatty Acid Biosynthesis
Linked pathways: an acetoacetyl-[acp] -> fatty acid biosynthesis initiation I
Evidence in the reference record: experimental

Summary (from the reference record of this pathway):
The existence of this pathway in Arabidopsis is supported by literature evidence. The computational assignments of enzymes and genes to the pathway remain to be validated. Condensing enzymes, KAS I and KAS II are responsible for the elongation steps from C4 to C16, and from C16 to C18, respectively.

Reactions in order:
1. a 2,3,4-saturated fatty acyl-[acp] + a malonyl-[acp] + H+ => a 3-oxoacyl-[acyl-carrier protein] + CO2 + a soluble [acyl-carrier protein] (EC 2.3.1.179, 2.3.1.41; 3-OXOACYL-ACP-SYNTH-RXN)
   no enzyme is linked to this step in the database
2. a 3-oxoacyl-[acyl-carrier protein] + NADPH + H+ => a (3R)-3-hydroxyacyl-[acyl-carrier protein] + NADP+ (EC 1.1.1.100; 3-OXOACYL-ACP-REDUCT-RXN)
   enzyme: 3-oxoacyl-[ACP] reductase, encoded by RcHm_v2.0_Chr7g0220131, RcHm_v2.0_Chr7g0220301, RcHm_v2.0_Chr7g0229021, RcHm_v2.0_Chr7g0229051, RcHm_v2.0_Chr7g0190791, RcHm_v2.0_Chr4g0431201
3. a (3R)-3-hydroxyacyl-[acyl-carrier protein] => a trans-2-enoyl-[acyl-carrier protein] + H2O (EC 4.2.1.59; 3-HYDROXYDECANOYL-ACP-DEHYDR-RXN)
   enzyme: 3-hydroxyacyl-[acp] dehydratase, encoded by RcHm_v2.0_Chr2g0115241, RcHm_v2.0_Chr7g0226301
4. a trans-2-enoyl-[acyl-carrier protein] + NADH + H+ => a 2,3,4-saturated fatty acyl-[acp] + NAD+ (EC 1.3.1.9; ENOYL-ACP-REDUCT-NADH-RXN)
   enzyme: 2,3,4-saturated fatty acyl-[acp]:NAD+ oxidoreductase, encoded by RcHm_v2.0_Chr5g0080511, RcHm_v2.0_Chr3g0479801, RcHm_v2.0_Chr6g0271551, RcHm_v2.0_Chr6g0271711
5. NADPH + a trans-2-enoyl-[acyl-carrier protein] + H+ => a 2,3,4-saturated fatty acyl-[acp] + NADP+ (EC 1.3.1.10, 1.3.1.104, 1.3.1.39; ENOYL-ACP-REDUCT-NADPH-RXN)
   enzyme: 2,3,4-saturated fatty acyl-[acp] dehydrogenase, encoded by RcHm_v2.0_Chr5g0061771
   follows step 3

Genes (13): RcHm_v2.0_Chr7g0220131, RcHm_v2.0_Chr7g0220301, RcHm_v2.0_Chr7g0229021, RcHm_v2.0_Chr7g0229051, RcHm_v2.0_Chr7g0190791, RcHm_v2.0_Chr4g0431201, RcHm_v2.0_Chr2g0115241, RcHm_v2.0_Chr7g0226301, RcHm_v2.0_Chr5g0080511, RcHm_v2.0_Chr3g0479801, RcHm_v2.0_Chr6g0271551, RcHm_v2.0_Chr6g0271711, RcHm_v2.0_Chr5g0061771
